Tyrosine, Tryptophan, and Phenylalanine Metabolism in Chitinophaga eiseniae DSM 22224
Subsystem of EMBL GEMs Chitinophaga eiseniae DSM 22224, a genome-scale metabolic model of Chitinophaga eiseniae DSM 22224. It holds 22 reactions and 26 genes.
The model file names no subsystems; reactions are grouped by the subsystem or pathway that their identifiers have in BiGG, VMH, KEGG or MetaCyc, so a group may be only a fragment of its pathway.

1. 3-deoxy-D-arabino-heptulosonate 7-phosphate synthetase, EC 2.5.1.54
   D-Erythrose 4-phosphate + H2O + Phosphoenolpyruvate → 2-Dehydro-3-deoxy-D-arabino-heptonate 7-phosphate + Phosphate  (cytosol)
   Genes: WP_078668516.1

2. 3-dehydroquinate synthase, EC 4.2.3.4
   2-Dehydro-3-deoxy-D-arabino-heptonate 7-phosphate → 3-Dehydroquinate + Phosphate  (cytosol)
   Genes: WP_078667284.1 or WP_078667843.1 or WP_078669038.1

3. 3-dehydroquinate dehydratase, irreversible, EC 4.2.1.10
   3-Dehydroquinate → 3-Dehydroshikimate + H2O  (cytosol)
   Genes: WP_078672219.1

4. Shikimate dehydrogenase, EC 1.1.1.282
   3-Dehydroshikimate + H+ + NADPH ⇌ NADP+ + Shikimate  (cytosol)
   Genes: WP_078667032.1

5. Shikimate kinase, EC 2.7.1.71
   ATP + Shikimate → ADP + H+ + Shikimate 5-phosphate  (cytosol)
   Genes: WP_078667843.1

6. 3-phosphoshikimate 1-carboxyvinyltransferase, EC 2.5.1.19
   Phosphoenolpyruvate + Shikimate 5-phosphate ⇌ 5-O-(1-Carboxyvinyl)-3-phosphoshikimate + Phosphate  (cytosol)
   Genes: WP_078667285.1

7. Chorismate synthase, EC 4.2.3.5
   5-O-(1-Carboxyvinyl)-3-phosphoshikimate → Chorismate + Phosphate  (cytosol)
   Genes: WP_078667286.1

8. Anthranilate synthase, EC 4.1.3.27
   Chorismate + L-Glutamine → Anthranilate + L-Glutamate + H+ + Pyruvate  (cytosol)
   Genes: WP_078667175.1 or WP_078667177.1 or (WP_078667175.1 and WP_078667176.1)

9. Anthranilate phosphoribosyltransferase, EC 2.4.2.18
   Anthranilate + 5-Phospho-alpha-D-ribose 1-diphosphate → Diphosphate + N-(5-Phospho-D-ribosyl)anthranilate  (cytosol)
   Genes: WP_078667175.1 or WP_078667177.1

10. Phosphoribosylanthranilate isomerase (irreversible), EC 5.3.1.24
   N-(5-Phospho-D-ribosyl)anthranilate → 1-(2-Carboxyphenylamino)-1-deoxy-D-ribulose 5-phosphate  (cytosol)
   Genes: WP_078667179.1

11. Indole-3-glycerol-phosphate synthase, EC 4.1.1.48
   1-(2-Carboxyphenylamino)-1-deoxy-D-ribulose 5-phosphate + H+ → C'-(3-Indolyl)-glycerol 3-phosphate + CO2 + H2O  (cytosol)
   Genes: WP_078667178.1

12. Tryptophan synthase (indoleglycerol phosphate), EC 4.2.1.20
   C'-(3-Indolyl)-glycerol 3-phosphate + L-Serine → Glyceraldehyde 3-phosphate + H2O + L-Tryptophan  (cytosol)
   Genes: WP_078667181.1 or (WP_078667180.1 and WP_078667181.1)

13. Tryptophanase (L-tryptophan), EC 4.1.99.1
   H2O + L-Tryptophan ⇌ Indole + Ammonium + Pyruvate  (cytosol)
   Genes: WP_078672305.1

14. Tryptophan synthase (indole), EC 4.2.1.20
   Indole + L-Serine → H2O + L-Tryptophan  (cytosol)
   Genes: WP_078667180.1

15. Tryptophan synthase (indoleglycerol phosphate), EC 4.2.1.20
   C'-(3-Indolyl)-glycerol 3-phosphate → Glyceraldehyde 3-phosphate + Indole  (cytosol)
   Genes: WP_078667181.1

16. Phenylalanine transaminase, EC 2.6.1.9
   2-Oxoglutarate + L-Phenylalanine ⇌ L-Glutamate + Phenylpyruvate  (cytosol)
   Genes: WP_078667264.1 or WP_078667282.1 or WP_078667856.1 or WP_078668055.1 or WP_078669709.1 or WP_078671293.1 or WP_078671763.1 or WP_078672572.1

17. Tyrosine transaminase, EC 2.6.1.1, 2.6.1.5, 2.6.1.57
   2-Oxoglutarate + L-Tyrosine ⇌ 3-(4-Hydroxyphenyl)pyruvate + L-Glutamate  (cytosol)
   Genes: WP_078667282.1 or WP_078667856.1 or WP_078669709.1 or WP_078671293.1 or WP_078671763.1 or WP_078672572.1

18. Indolepyruvate ferredoxin oxidoreductase (phenylpyvurate)
   CoA + Phenylpyruvate + Ferredoxin (oxidized form 4:2) ⇌ CO2 + H+ + Phenylacetyl-CoA + Ferredoxin (reduced form 4:2)  (cytosol)

19. Indolepyruvate ferredoxin oxidoreductase
   CoA + Indolepyruvate + Ferredoxin (oxidized form 4:2) ⇌ CO2 + H+ + Ferredoxin (reduced form 4:2) + S-2-(indol-3-yl)acetyl-CoA  (cytosol)

20. Chorismate mutase, EC 5.4.99.5
   Chorismate → Prephenate  (cytosol)
   Genes: WP_078667281.1 or WP_078668516.1

21. Prephenate dehydrogenase, EC 1.3.1.12
   NAD+ + Prephenate → 3-(4-Hydroxyphenyl)pyruvate + CO2 + NADH  (cytosol)
   Genes: WP_078667283.1

22. Prephenate dehydratase, EC 4.2.1.91
   H+ + Prephenate → CO2 + H2O + Phenylpyruvate  (cytosol)
   Genes: WP_078667281.1